L-tryptophan biosynthesis

Organism: Zea mays CML277
Source: MaizeGDB_E2P2_CML277 E2P2 pathway table (computationally predicted pathway/genome database)

Reaction steps:
1. chorismate + L-glutamine => H+ + anthranilate + L-glutamate + pyruvate (EC 4.1.3.27; ANTHRANSYN-RXN)
   enzyme: anthranilate synthase, encoded by Zm00024ab012210, Zm00024ab056250, Zm00024ab064110, Zm00024ab067100, Zm00024ab081820, Zm00024ab214890, Zm00024ab420920, Zm00024ab430510, Zm00024ab434570
2. anthranilate + 5-phospho-α-D-ribose 1-diphosphate => N-(5-phosphoribosyl)-anthranilate + diphosphate (EC 2.4.2.18; PRTRANS-RXN)
   enzyme: anthranilate phosphoribosyltransferase, encoded by Zm00024ab412450
3. N-(5-phosphoribosyl)-anthranilate => 1-(2-carboxyphenylamino)-1-deoxy-D-ribulose 5-phosphate (EC 5.3.1.24; PRAISOM-RXN)
   enzyme: phosphoribosylanthranilate isomerase, encoded by Zm00024ab207360, Zm00024ab286880
4. H+ + 1-(2-carboxyphenylamino)-1-deoxy-D-ribulose 5-phosphate => (1S,2R)-1-C-(indol-3-yl)glycerol 3-phosphate + CO2 + H2O (EC 4.1.1.48; IGPSYN-RXN)
   enzyme: indole-3-glycerol-phosphate synthase, encoded by Zm00024ab315510, Zm00024ab423880, Zm00024ab434760
5. (1S,2R)-1-C-(indol-3-yl)glycerol 3-phosphate => indole + D-glyceraldehyde 3-phosphate (EC 4.1.2.8; RXN0-2381)
   enzyme: indole-3-glycerol-phosphate lyase, encoded by Zm00024ab061710, Zm00024ab061720, Zm00024ab115470, Zm00024ab168230, Zm00024ab307150, Zm00024ab449220
6. L-serine + indole => L-tryptophan + H2O (EC 4.2.1.122; RXN0-2382)
   no enzyme is linked to this step in the database

Genes (21): Zm00024ab012210, Zm00024ab056250, Zm00024ab064110, Zm00024ab067100, Zm00024ab081820, Zm00024ab214890, Zm00024ab420920, Zm00024ab430510, Zm00024ab434570, Zm00024ab412450, Zm00024ab207360, Zm00024ab286880, Zm00024ab315510, Zm00024ab423880, Zm00024ab434760, Zm00024ab061710, Zm00024ab061720, Zm00024ab115470, Zm00024ab168230, Zm00024ab307150, Zm00024ab449220

Identifier: TRPSYN-PWY
Pathway class: L-tryptophan Biosynthesis
Linked pathways: L-serine -> L-serine biosynthesis I; L-glutamine -> L-glutamine biosynthesis I; 5-phospho-α-D-ribose 1-diphosphate -> PRPP biosynthesis
Evidence in the reference record: experimental

Summary (from the reference record of this pathway):
Tryptophan is an essential amino acid. It is synthesized by plants and microbes. The tryptophan biosynthesis pathway in plants is essentially the same as it occurs in microbes[PMID 7640526]. The primary role of the pathway in microbes is to supply tryptophan for protein biosynthesis. In contrast, plants also use the pathway to provide precursors for the synthesis of plant hormone auxin and plant secondary metabolites including glucosinolates and alkaloids. Like its counterpart in microbes, the plant enzyme, anthranilate synthase, catalyzing the first step of the pathway is feed-back regulated by the end product tryptophan[PMID 7972519]. Interestingly, naturally occurring feedback-insensitive anthranilate synthase has been reported in a few plants[PMID 9625706, 16989878]. Expression of the Arabidopsis anthranilate synthase genes is induced by wounding and pathogen infection[PMID 8400875]. The pathway occurs in the chloroplast[PMID 7890741].
